One subsystem of EMBL GEMs Mycobacterium brisbanense JCM15654, a genome-scale metabolic model of Mycobacterium brisbanense JCM15654: 5 reactions and 6 genes.
The model file names no subsystems; reactions are grouped by the subsystem or pathway that their identifiers have in BiGG, VMH, KEGG or MetaCyc, so a group may be only a fragment of its pathway.

1. 4 hydroxyphenylacetate 3 monooxygenase nadh, EC 1.14.14.9
   H+ + Nicotinamide adenine dinucleotide - reduced + O2 + 4-Hydroxyphenylacetate -> H2O + Nicotinamide adenine dinucleotide + 3-4-Dihydroxyphenylacetate  (cytosol)
   Genes: WP_084388556.1

2. 3 4 dihydroxyphenylacetate 2 3 dioxygenase, EC 1.13.11.15
   O2 + 3-4-Dihydroxyphenylacetate -> H+ + 2-Hydroxy-5-carboxymethylmuconate-Semialdehyde  (cytosol)
   Genes: WP_062829084.1

3. 4 carboxy 2 hydroxymuconate 6 semialdehyde dehydrogenase, EC 1.2.1.60
   H2O + Nicotinamide adenine dinucleotide + 2-Hydroxy-5-carboxymethylmuconate-Semialdehyde -> 2 H+ + Nicotinamide adenine dinucleotide - reduced + 5-Carboxymethyl-2-hydroxymuconate  (cytosol)
   Genes: WP_062829085.1 or WP_062830075.1

4. 5 carboxymethyl 2 hydroxymuconate delta isomerase, EC 5.3.3.10
   5-Carboxymethyl-2-hydroxymuconate -> 5-Carboxy-2-oxohept-3-enedioate  (cytosol)

5. 5 carboxy 2 oxohept 3 enedioate decarboxylation
   H+ + 5-Carboxy-2-oxohept-3-enedioate -> CO2 + 2-Hydroxyhepta-2-4-dienedioate  (cytosol)
   Genes: WP_062831205.1 or WP_062832141.1

Subsystem: 4 hydroxyphenylacetate catabolism